Polypeptide chain elongation in Caballeronia temeraria

Class: Protein biosynthesis. Proteins placed by automatic annotation (unreviewed entries).

Other members. Genes: efp (AWB76_04194, A0A158BH99)
